Organism: Mus musculus (translated from human by orthology)
Evidence: text mining, prediction, high-throughput screens or automatic expansion of pathway diagrams; not curated as such by hand

Text-mined or predicted regulation:
1. Cebpa (CCAAT/enhancer-binding protein alpha) regulates transcription of [this gene product] [PAZAR, DoRothEA confidence D; PMID 20219941]
2. Ctcf (Transcriptional repressor CTCF) regulates transcription of [this gene product] [PAZAR, DoRothEA confidence D; PMID 20219941]
3. E2f4 (Transcription factor E2F4) regulates transcription of [this gene product] [PAZAR, DoRothEA confidence D; PMID 21247883]
4. Hnf4a (Hepatocyte nuclear factor 4-alpha) regulates transcription of [this gene product] [PAZAR, DoRothEA confidence D; PMID 21646355]
5. Transcription factors without a cited paper, each regulates transcription of [this gene product]: Egr1, Znf263 [PAZAR, DoRothEA confidence D]

Target: Ccdc27
Identifier: Q3V036
Protein name: Coiled-coil domain-containing protein 27